Organism: Eucalyptus grandis
Source: MapMan bin assignment (PLAZA 5.0)

Genes assigned to this bin (1):
- LOC104437112 (thymidylate kinase)

MapMan bin: Nucleotide metabolism > deoxynucleotides > salvage pathway > thymidylate kinase
Identifier: 6.3.2.3
Parent bin: Nucleotide metabolism > deoxynucleotides > salvage pathway
